One subsystem of EMBL GEMs Microbulbifer yueqingensis CGMCC 1 10658, a genome-scale metabolic model of Microbulbifer yueqingensis CGMCC 1 10658: 4 reactions and 1 gene.
The model file names no subsystems; reactions are grouped by the subsystem or pathway that their identifiers have in BiGG, VMH, KEGG or MetaCyc, so a group may be only a fragment of its pathway.

- H+ + NADPH + O2 + Palmitoyl-CoA (n-C16:0CoA) => 2 H2O + Hexadecenoyl-CoA (n-C16:1CoA) + NADP+ in the cytosol. Palmitoyl CoA desaturase  n C160CoA   n C161CoA (EC 1.14.19.1), encoded by WP_091509165.1.
- H+ + NADPH + O2 + Stearoyl-CoA (n-C18:0CoA) => 2 H2O + NADP+ + Octadecenoyl-CoA (n-C18:1CoA) in the cytosol. Stearoyl CoA desaturase  n C180CoA   n C181CoA (EC 1.14.19.1), encoded by WP_091509165.1.
- H2O + Phosphatidyl 1D myo inositol => 1,2-Diacyl-sn-glycerol (dihexadecanoyl, n-C16:0) + H+ + 1D-myo-Inositol 1-phosphate in the cytosol. PLCD, no gene assigned.
- H2O + Phosphatidylethanolamine (dioctadecanoyl, n-C18:0) => 2-Acyl-sn-glycero-3-phosphoethanolamine (n-C18:0) + H+ + Octadecanoate (n-C18:0) in the cytosol. PLIPA1E180 (EC 3.1.1.32), no gene assigned.

Subsystem: Fatty Acid Metabolism